MapMan bin: Enzyme classification > EC_1 oxidoreductases > EC_1.2 oxidoreductase acting on aldehyde or oxo group of donor
Species: Malus domestica
Database: MapMan bin assignment (PLAZA 5.0)
Identifier: 50.1.2
Parent bin: Enzyme classification > EC_1 oxidoreductases

Genes assigned to this bin (8):
MD00G1029100 MD00G1113600 MD02G1136600 MD08G1039900 MD15G1136900 MD15G1137200 MD15G1250400 MD15G1345700
